Pathway: Sulfur relay system - Sulfurospirillum multivorans
KEGG pathway smul04122
Organism: Sulfurospirillum multivorans (Prokaryotes > Bacteria > Campylobacterota > Sulfurospirillum)
The steps and any description are KEGG's general ones. This genome's genes are matched to them by orthology.
Class: Genetic Information Processing > Folding, sorting and degradation

Interactions and regulation (reference wiring, genes placed by orthology):
* iscS activates SMUL_3257 [TST].
* moaD/SMUL_2395 [moaD] binds SMUL_0660 [moeB]/SMUL_2397 [moeB]/SMUL_0948 [moeZR].
* moaD/SMUL_2395 [moaD] activates moaE.
* iscS activates SMUL_0660 [moeB]/SMUL_2397 [moeB]/SMUL_0948 [moeZR].

Genes:
* SMUL_2724: putative tRNA (5-methylaminomethyl-2-thiouridylate)-methyltransferase [K00566; EC 2.8.1.13]
* mnmA (SMUL_3096): tRNA-specific 2-thiouridylase MnmA [K00566; EC 2.8.1.13]
* SMUL_3257: thiosulfate sulfurtransferase, rhodanese [K01011; EC 2.8.1.1, 2.8.1.2]
* thiS2 (SMUL_1117): sulfur carrier protein [K03154]
* thiS1 (SMUL_3089): sulfur carrier protein [K03154]
* moaE (SMUL_2992): molybdopterin synthase catalytic subunit [K03635; EC 2.8.1.12]
* SMUL_2395: sulfur-carrier protein [K03636]
* moaD (SMUL_2993): sulfur-carrier protein [K03636]
* moaC (SMUL_3237): cyclic pyranopterin monophosphate synthase accessory protein MoaC [K03637; EC 4.6.1.17]
* moaA (SMUL_0220): cyclic pyranopterin monophosphate synthase MoaA [K03639; EC 4.1.99.22]
* SMUL_1916: molybdopterin adenylyltransferase [K03831; EC 2.7.7.75]
* iscS (SMUL_2995): cysteine desulfurase [K04487; EC 2.8.1.7]
* SMUL_0660: sulfur carrier protein adenylyltransferase ThiF-like [K21029; EC 2.7.7.80]
* SMUL_2397: putative molybdopterin-synthase adenylyltransferase [K21029; EC 2.7.7.80]
* SMUL_3091: MPN-family protein [K21140; EC 3.13.1.6]
* SMUL_0948: ferredoxin thioredoxin reductase-like protein [K21147; EC 2.7.7.80, 2.7.7.-, 2.8.1.11, 2.8.1.-]
